Tetrahydrofolate biosynthesis in Lentzea albidocapillata

Class: Cofactor biosynthesis. Proteins placed by automatic annotation (unreviewed entries).

Sub-pathway: 2-amino-4-hydroxy-6-hydroxymethyl-7,8-dihydropteridine diphosphate from 7,8-dihydroneopterin triphosphate
Step 3 of 4: dihydroneopterin aldolase (EC 4.1.2.25). Genes: SAMN05660733_06204 (A0A1W2FH36)
  7,8-dihydroneopterin = 6-hydroxymethyl-7,8-dihydropterin + glycolaldehyde [RHEA:10540]
Step 4 of 4: 2-amino-4-hydroxy-6-hydroxymethyldihydropteridine diphosphokinase (EC 2.7.6.3). Genes: SAMN05660733_06203 (A0A1W2FHA8)
  6-hydroxymethyl-7,8-dihydropterin + ATP = (7,8-dihydropterin-6-yl)methyl diphosphate + AMP + H(+) [RHEA:11412]

Not placed at a step:
Other members. Genes: SAMN05660733_05537 (A0A1W2FBZ0), SAMN05660733_05989 (A0A1W2FGI9)
